FoF1-type ATP synthase in Chloroflexus aggregans DSM 9485

Genome GCF_000021945.1 (Chloroflexota); 8 of 12 orthologous groups present.

- AtpA, FoF1-type ATP synthase, alpha subunit (COG0056; EC 7.1.2.2): CAGG_RS04895 (WP_012616271.1, 522 aa)
- AtpD, FoF1-type ATP synthase, beta subunit (COG0055; EC 7.1.2.2): CAGG_RS04885 (WP_012616269.1, 471 aa)
- AtpG, FoF1-type ATP synthase, gamma subunit (COG0224; EC 7.1.2.2): CAGG_RS04890 (WP_012616270.1, 290 aa)
- AtpH, FoF1-type ATP synthase, delta subunit (COG0712; EC 7.1.2.2): CAGG_RS04900 (WP_012616272.1, 157 aa)
- AtpC, FoF1-type ATP synthase, epsilon subunit (COG0355; EC 7.1.2.2): CAGG_RS04880 (WP_012616268.1, 139 aa)
- AtpB, FoF1-type ATP synthase, membrane subunit a (COG0356; EC 7.1.2.2): CAGG_RS04915 (WP_012616274.1, 308 aa)
- AtpF, FoF1-type ATP synthase, membrane subunit b or b' (COG0711; EC 7.1.2.2): CAGG_RS04905 (WP_012616273.1, 164 aa)
- AtpE, FoF1-type ATP synthase, membrane subunit c/Archaeal/vacuolar-type H+-ATPase, subunit K (COG0636; EC 7.1.2.2): CAGG_RS04910 (WP_012258898.1, 76 aa)
Not found in this genome: AtpI (COG3312), AtpZ (COG5336), Atp1 (COG5756), AtpR (COG5757)
